Organism: Baia soyae. Proteins placed by automatic annotation (unreviewed entries).

Sub-pathway: D-glyceraldehyde 3-phosphate and acetaldehyde from 2-deoxy-alpha-D-ribose 1-phosphate
Step 2 of 2: deoxyribose-phosphate aldolase (EC 4.1.2.4). Genes: deoC (EDD57_11051, A0A4R2S0F8)
  2-deoxy-D-ribose 5-phosphate = D-glyceraldehyde 3-phosphate + acetaldehyde [RHEA:12821]

Pathway: 2-deoxy-D-ribose 1-phosphate degradation (carbohydrate degradation) in Baia soyae.
